A KEGG organism pathway
Organism: Elizabethkingia anophelis NUHP1 (Prokaryotes > Bacteria > Bacteroidota > Elizabethkingia)
Genes are placed on KEGG's reference pathway by orthology. The organism may not use every step.

## Interactions and regulation (reference wiring, genes placed by orthology)
- Lipopolysaccharide is linked to the complex of BD94_3327 [wzt] + BD94_3328 [wzm] (relation type not given).
- Molybdate is linked to BD94_2566 [modF] (relation type not given).
- Lipoprotein is linked to the complex of BD94_2016 [lolD] + BD94_1046 [lolC_E_F]/BD94_2996 [lolC_E_F] (relation type not given).
- Lipopolysaccharide is linked to the complex of BD94_3272 [lptB] + BD94_0175 [lptG] + BD94_1080 [lptF] (relation type not given).
- D-Methionine is linked to the complex of BD94_1418 [metN] + BD94_1417 [metI] + BD94_1416 [metQ] (relation type not given).
- Phospholipid is linked to the complex of BD94_3894 [mlaF] + BD94_3893 [mlaE] + BD94_3885 [mlaD] (relation type not given).

## Genes
- BD94_2566: Putative molybdenum transport ATP-binding protein modF [K05776]
- BD94_3885: hypothetical protein [K02067]
- BD94_3893: ABC-type transport system involved in resistance to organic solvents, permease component [K02066]
- BD94_3894: Methionine ABC transporter ATP-binding protein [K02065]
- BD94_1416: Methionine ABC transporter substrate-binding protein [K02073]
- BD94_1417: Methionine ABC transporter permease protein [K02072]
- BD94_1418: Methionine ABC transporter ATP-binding protein [K02071]
- BD94_3328: O-antigen export system, permease protein [K09690]
- BD94_3327: Polysaccharide ABC transporter, ATP-binding protein [K09691; EC 7.5.2.14]
- BD94_1800: ABC transporter, ATP-binding protein [K20459]
- BD94_1046: putative transmembrane permease [K09808]
- BD94_2996: Lipoprotein releasing system transmembrane protein lolC [K09808]
- BD94_2016: Lipoprotein-releasing system ATP-binding protein lolD [K09810; EC 7.6.2.-]
- BD94_1080: permease YjgP/YjgQ family protein [K07091]
- BD94_0175: hypothetical protein [K11720]
- BD94_3272: Lipopolysaccharide ABC transporter, ATP-binding protein LptB [K06861; EC 7.5.2.5]
- BD94_2217: Cell division protein FtsX [K09811]
- BD94_0276: Cell division transporte, ATP-binding protein FtsE [K09812]
- BD94_0183: Lipid A export ATP-binding/permease protein MsbA [K11085; EC 7.5.2.6]
- BD94_0303: ABC transporter, transmembrane region:ABC transporter [K18889]
- BD94_3368: ABC transporter, ATP-binding protein [K18890]
- BD94_1574: hypothetical protein [K20344]

This pathway is ABC transporters - Elizabethkingia anophelis NUHP1.
KEGG pathway eao02010
Class: Environmental Information Processing > Membrane transport
